L-valine biosynthesis in Tenacibaculum singaporense

Class: Amino-acid biosynthesis. Proteins placed by automatic annotation (unreviewed entries).

Sub-pathway: L-valine from pyruvate
Step 1 of 4: acetolactate synthase (EC 2.2.1.6). Genes: ilvB (D6T69_11125, A0A3Q8RNP8), ilvN (D6T69_11120, A0A3Q8RTK9)
  2 pyruvate + H(+) = (2S)-2-acetolactate + CO2 [RHEA:25249]
Step 2 of 4: ketol-acid reductoisomerase (NADP(+)) (EC 1.1.1.86); ketol-acid reductoisomerase [NAD(P)(+)] (EC 1.1.1.383). Genes: ilvC (D6T69_11115, A0A3Q8RRZ5)
  (2R)-2,3-dihydroxy-3-methylbutanoate + NADP(+) = (2S)-2-acetolactate + NADPH + H(+) [RHEA:22068]
  (2R,3R)-2,3-dihydroxy-3-methylpentanoate + NADP(+) = (S)-2-ethyl-2-hydroxy-3-oxobutanoate + NADPH + H(+) [RHEA:13493]
Step 3 of 4: dihydroxy-acid dehydratase (EC 4.2.1.9). Genes: ilvD (D6T69_11130, A0A3S8R8F8)
  (2R,3R)-2,3-dihydroxy-3-methylpentanoate = (S)-3-methyl-2-oxopentanoate + H2O [RHEA:27694]
  (2R)-2,3-dihydroxy-3-methylbutanoate = 3-methyl-2-oxobutanoate + H2O [RHEA:24809]
Step 4 of 4: branched-chain-amino-acid transaminase (EC 2.6.1.42). Genes: D6T69_15445 (A0A3S8RAR5)
  L-leucine + 2-oxoglutarate = 4-methyl-2-oxopentanoate + L-glutamate [RHEA:18321]
  L-valine + 2-oxoglutarate = 3-methyl-2-oxobutanoate + L-glutamate [RHEA:24813]
  L-isoleucine + 2-oxoglutarate = (S)-3-methyl-2-oxopentanoate + L-glutamate [RHEA:24801]
Step 4 of 4: branched-chain-amino-acid transaminase (EC 2.6.1.42). Genes: ilvE (D6T69_11135, A0A3Q8RSU7)
  L-valine + 2-oxoglutarate = 3-methyl-2-oxobutanoate + L-glutamate [RHEA:24813]
  L-isoleucine + 2-oxoglutarate = (S)-3-methyl-2-oxopentanoate + L-glutamate [RHEA:24801]
  L-leucine + 2-oxoglutarate = 4-methyl-2-oxopentanoate + L-glutamate [RHEA:18321]
